Plant reproduction > embryogenesis
Spirodela polyrhiza, MapMan bin assignment (MapMan store resource 545)

Identifier: 28.4
Parent bin: Plant reproduction
Child terms with annotated genes: Plant reproduction > embryogenesis > regulatory protein (ZIX) (2); Plant reproduction > embryogenesis > regulatory protein (RSY3) (1); Plant reproduction > embryogenesis > regulatory protein (Emb506) (1)

Plant reproduction > embryogenesis > regulatory protein (ZIX) (2):
spipo0g0184000, spipo5g0071900

Plant reproduction > embryogenesis > regulatory protein (RSY3) (1):
- spipo26g0004800

Plant reproduction > embryogenesis > regulatory protein (Emb506) (1):
- spipo10g0044600
